# Oxidative phosphorylation - Candidatus Chlamydia sanziniae
KEGG pathway csaz00190
Organism: Candidatus Chlamydia sanziniae (Prokaryotes > Bacteria > Chlamydiota > Chlamydia)
Projected from a reference pathway through KEGG orthologs, so not all of it need apply to this organism.
Class: Metabolism > Energy metabolism

[Reactions]
Succinate + Quinone => Fumarate + Hydroquinone. Quinone + Succinate <=> Hydroquinone + Fumarate (R02164, EC 1.3.5.1). Catalysed by succinate dehydrogenase flavoprotein subunit: Cs308_0419; succinate dehydrogenase iron-sulfur subunit: Cs308_0420; succinate dehydrogenase cytochrome b subunit: Cs308_0418.

[Other genes on the map]
Cs308_0717: cytochrome bd ubiquinol oxidase subunit I [K00425; EC 7.1.1.7]
Cs308_0718: cytochrome bd ubiquinol oxidase subunit II [K00426; EC 7.1.1.7]
Cs308_0546: inorganic pyrophosphatase [K01507; EC 3.6.1.1]
Cs308_0702: V/A-type H+/Na+-transporting ATPase subunit A [K02117; EC 7.1.2.2, 7.2.2.1]
Cs308_0703: V/A-type H+/Na+-transporting ATPase subunit B [K02118]
Cs308_0704: V/A-type H+/Na+-transporting ATPase subunit D [K02120]
Cs308_0700: V/A-type H+/Na+-transporting ATPase subunit E [K02121]
Cs308_0705: V/A-type H+/Na+-transporting ATPase subunit I [K02123]
Cs308_0706: V/A-type H+/Na+-transporting ATPase subunit K [K02124]
